TRNA-queuosine biosynthesis in Mediterraneibacter torques

Class: tRNA modification. Proteins placed by automatic annotation (unreviewed entries).

Member: preQ1 synthase (EC 1.7.1.13). Genes: queF (RTSSTS7063_02469, A0A174YR88)
  7-aminomethyl-7-carbaguanine + 2 NADP(+) = 7-cyano-7-carbaguanine + 2 NADPH + 3 H(+) [RHEA:13409]
Member: tRNA-guanosine(34) preQ1 transglycosylase (EC 2.4.2.29). Genes: tgt (RTSSTS7063_00564, A0A564SSC7)
  7-aminomethyl-7-carbaguanine + guanosine(34) in tRNA = 7-aminomethyl-7-carbaguanosine(34) in tRNA + guanine [RHEA:24104]
Member: S-adenosylmethionine:tRNA ribosyltransferase-isomerase (EC 2.4.99.17). Genes: queA (RTSSTS7063_01127, A0A564TAH8)
  7-aminomethyl-7-carbaguanosine(34) in tRNA + S-adenosyl-L-methionine = epoxyqueuosine(34) in tRNA + adenine + L-methionine + 2 H(+) [RHEA:32155]
Member: epoxyqueuosine reductase (EC 1.17.99.6). Genes: queH (RTSSTS7063_01118, A0A656CPL7)
  epoxyqueuosine(34) in tRNA + AH2 = queuosine(34) in tRNA + A + H2O [RHEA:32159]
